Organism: Zea mays
Source: MapMan bin assignment (PLAZA 5.0)

Genes assigned to this bin (4):
- Zm00001eb320380
- LOC100275670 (uncharacterized LOC100275670)
- LOC100278977 (uncharacterized LOC100278977)
- LOC100278255 (uncharacterized LOC100278255)

MapMan bin: Phytohormone action > signalling peptides > NCRP (non-cysteine-rich-peptide) category > CIF-peptide activity > CIF-precursor polypeptide
Identifier: 11.10.1.4.2
Parent bin: Phytohormone action > signalling peptides > NCRP (non-cysteine-rich-peptide) category > CIF-peptide activity
